Pyruvate metabolism in Cryptosporidium parvum (strain Iowa II)
Subsystem of Path2Models BMID000000141179, a genome-scale metabolic model of Cryptosporidium parvum (strain Iowa II). It holds 20 reactions and 11 genes.
The model assigns no subsystems; reactions are grouped by the KEGG pathway of their KEGG reaction, so a group may be only a fragment of its pathway. Arrows are two-way because the pipeline did not curate directions.

- H(+) + malonyl-CoA(5-) + ADP + phosphate <=> acetyl-CoA(4-) + ATP + bicarbonate in the intracellular. Acetyl-CoA:carbon-dioxide ligase (ADP-forming) (EC 6.4.1.2), encoded by cgd8_3680.
- H(+) + AMP + acetyl-CoA(4-) <=> CoA + acetyl AMP in the intracellular. acetyl adenylate:CoA acetyltransferase (EC 6.2.1.1), encoded by cgd1_3710.
- H(+) + acetate + ATP <=> diphosphate(3-) + acetyl AMP in the intracellular. ATP:acetate adenylyltransferase (EC 6.2.1.1), encoded by cgd1_3710.
- H(+) + NADH(2-) + acetyl-CoA(4-) <=> CoA + acetaldehyde + NAD(+) in the intracellular. acetaldehyde:NAD+ oxidoreductase (CoA-acetylating) (EC 1.2.1.10), encoded by cgd8_1720.
- H2O + acetaldehyde + NAD(+) <=> 2 H(+) + NADH(2-) + acetate in the intracellular. Acetaldehyde:NAD+ oxidoreductase (EC 1.17.1.4, 1.2.1.18, 1.2.1.19, 1.2.1.21, 1.2.1.22, 1.2.1.24, 1.2.1.28, 1.2.1.3, 1.2.1.31, 1.2.1.32, 1.2.1.36, 1.2.1.39, 1.2.1.41, 1.2.1.46, 1.2.1.47, 1.2.1.48, 1.2.1.5, 1.2.1.69, 1.2.1.8, 1.5.1.12), no gene assigned.
- H2O + acetyl phosphate(2-) <=> H(+) + acetate + phosphate in the intracellular. Acetyl phosphate phosphohydrolase (EC 3.6.1.7), encoded by cgd6_4900.
- CoA + acetate + ATP <=> acetyl-CoA(4-) + ADP + phosphate in the intracellular. Acetate:CoA ligase (ADP-forming) (EC 6.2.1.13), encoded by cgd1_3710.
- CoA + acetyl phosphate(2-) <=> acetyl-CoA(4-) + phosphate in the intracellular. acetyl-CoA:phosphate acetyltransferase (EC 2.3.1.8), no gene assigned.
- H(+) + CO(2) + reduced ferredoxin + acetyl-CoA(4-) <=> CoA + oxidized ferredoxin + pyruvate in the intracellular. pyruvate:ferredoxin 2-oxidoreductase (CoA-acetylating) (EC 1.2.7.-, 1.2.7.1), no gene assigned.
- pyruvate + ATP <=> H(+) + ADP + phosphoenolpyruvate in the intracellular. ATP:pyruvate 2-O-phosphotransferase (EC 2.7.1.40), encoded by cgd1_2040 or cgd4_1940 or cgd5_1470 or MetaCyc_CGD1_2040_MONOMER.
- H(+) + oxaloacetate + phosphate <=> CO(2) + H2O + phosphoenolpyruvate in the intracellular. phosphate:oxaloacetate carboxy-lyase (adding phosphate;phosphoenolpyruvate-forming) (EC 4.1.1.31), encoded by cgd5_70.
- CO(2) + pyruvate + NADPH <=> NADP(+) + (S)-malate in the intracellular. (S)-Malate:NADP+ oxidoreductase(oxaloacetate-decarboxylating) (EC 1.1.1.38, 1.1.1.39, 1.1.1.40, 4.1.1.3), encoded by cgd5_750.
- NAD(+) + (S)-malate <=> NADH(2-) + CO(2) + pyruvate in the intracellular. (S)-malate:NAD+ oxidoreductase (decarboxylating) (EC 1.1.1.38, 1.1.1.39, 1.1.1.40, 4.1.1.3), encoded by cgd5_750.
- CO(2) + ADP + phosphoenolpyruvate <=> ATP + oxaloacetate in the intracellular. ATP:oxaloacetate carboxy-lyase (transphosphorylating;phosphoenolpyruvate-forming) (EC 4.1.1.49), encoded by cgd5_70.
- H(+) + oxaloacetate + GTP <=> CO(2) + GDP(2-) + phosphoenolpyruvate in the intracellular. GTP:oxaloacetate carboxy-lyase (adding GTP;phosphoenolpyruvate-forming) (EC 4.1.1.32), encoded by cgd5_70.
- H(+) + CO(2) + phosphoenolpyruvate + IDP <=> ITP(3-) + oxaloacetate in the intracellular. ITP:oxaloacetate carboxy-lyase (adding ITP; phosphoenolpyruvate-forming) (EC 4.1.1.32, 4.1.1.49), encoded by cgd5_70.
- pyruvate + ribonucleoside triphosphate <=> ribonucleoside diphosphate + phosphoenolpyruvate in the intracellular. NTP:pyruvate O2-phosphotransferase (EC 2.7.1.40), encoded by cgd1_2040.
- H2O + pyruvate + ATP <=> 2 H(+) + AMP + phosphoenolpyruvate + phosphate in the intracellular. ATP:pyruvate,water phosphotransferase (EC 2.7.9.2), encoded by cgd1_2040.
- H(+) + NADH(2-) + pyruvate <=> (S)-lactate + NAD(+) in the intracellular. (S)-Lactate:NAD+ oxidoreductase (EC 1.1.1.27), encoded by MetaCyc_CGD7_470_MONOMER.
- acetyl phosphate(2-) + ADP <=> acetate + ATP in the intracellular. ATP:acetate phosphotransferase (EC 2.7.2.1, 2.7.2.15), no gene assigned.

Genes: cgd1_2040, cgd4_1940, cgd5_1470, MetaCyc_CGD1_2040_MONOMER, cgd5_70, cgd5_750, cgd1_3710, cgd8_1720, cgd8_3680, cgd6_4900, MetaCyc_CGD7_470_MONOMER